EMBL GEMs Corynebacterium falsenii DSM 44353 BL 8171: genome-scale metabolic model of Corynebacterium falsenii DSM 44353 BL 8171
Built automatically with CarveMe from the RefSeq genome (Machado et al. 2018, PMID 30192979).

The model has 1140 reactions, 845 metabolites and 569 genes. Metabolites by compartment: cytosol 615, extracellular space 121, periplasm 109.
The model file names no subsystems; reactions are grouped by the subsystem or pathway that their identifiers have in BiGG, VMH, KEGG or MetaCyc, so a group may be only a fragment of its pathway.

Subsystems (reactions, genes):
- Exchange and demand reactions: 120, 0
- Cofactor and Prosthetic Group Biosynthesis: 103, 81
- Transport, Inner Membrane: 90, 32
- Transport: 76, 59
- Nucleotide Salvage Pathway: 70, 39
- Cell Envelope Biosynthesis: 53, 35
- Membrane Lipid Metabolism: 46, 10
- Alternate Carbon Metabolism: 43, 28
- Glycerophospholipid metabolism: 42, 8
- Inorganic Ion Transport and Metabolism: 39, 22
- Transport, extracellular: 33, 23
- Transport, Outer Membrane Porin: 31, 0
- Arginine and proline metabolism: 25, 21
- Purine and Pyrimidine Biosynthesis: 22, 22
- Glycolysis / Gluconeogenesis: 21, 25
- Tyrosine, Tryptophan, and Phenylalanine Metabolism: 20, 17
- Folate Metabolism: 15, 10
- Valine, leucine, and isoleucine metabolism: 14, 11
- Methionine Metabolism: 14, 11
- Reactions with no subsystem: 13, 5
- Threonine and Lysine Metabolism: 12, 14
- Citric Acid Cycle: 11, 12
- Histidine metabolism: 11, 12
- Oxidative Phosphorylation: 11, 19
- Cysteine Metabolism: 10, 12
- Transport, Outer Membrane: 9, 0
- Glycine and Serine Metabolism: 9, 10
- Membrane Metabolism: 9, 1
- Fatty Acid Metabolism: 8, 5
- Pentose phosphate pathway: 8, 7
- 4 hydroxyphenylacetate catabolism: 7, 3
- Redox Metabolism: 7, 9
- Pyruvate metabolism: 6, 6
- Sulfur metabolism: 6, 3
- Lysine metabolism: 6, 5
- Anaplerotic Reactions: 6, 7
- Alanine and Aspartate Metabolism: 5, 6
- Methylglyoxal Metabolism: 5, 5
- Vitamins and Cofactor Biosynthesis: 4, 4
- Nitrogen metabolism: 4, 3
- Polyprenyl Metabolism: 4, 1
- Fatty acid activation: 4, 5
- Fatty Acid Degradation: 3, 6
- Amino acids and related molecules: 3, 1
- TCA cycle: 3, 4
- Glycine, serine and threonine metabolism: 3, 3
- Galactose metabolism: 3, 2
- Glutamate metabolism: 3, 4
- Amino Acid Metabolism: 3, 5
- Lipids: 2, 1
- Butanoate metabolism: 2, 2
- Nucleotide Metabolism: 2, 2
- Nucleotides: 2, 2
- Pyrimidine metabolism: 2, 1
- Glycerolipid metabolism: 2, 3
- Folate biosynthesis: 2, 1
- Riboflavin metabolism: 2, 2
- Carbohydrates and related molecules: 2, 1
- Central Metabolism: 2, 5
- Glyoxylate and dicarboxylate metabolism: 2, 2
- Sugar Metabolism: 2, 2
- Biomass and maintenance functions: 2, 3
- Gluconeogenesis: 2, 1
- Respiration: 2, 1
- Cofactor Metabolism: 2, 2
- Aromatic Compounds Degradation, B Ketoadipate pathway: 2, 2
- Urea cycle and metabolism of amino groups: 1, 1
- Aminosugars metabolism: 1, 1
- Carbohydrate Metabolism: 1, 1
- Thiamine metabolism: 1, 1
- Coenzymes and prosthetic groups: 1, 1
- IMP Biosynthesis: 1, 3
- Ubiquinone Biosynthesis: 1, 1
- Alternate Carbon and Nitrogen source, Amines and Polyamines Metabolism: 1, 1
- Other Amino Acid Metabolism: 1, 1
- UTP/CTP de novo Synthesis: 1, 1
- Fatty acid synthesis: 1, 0
- Methane metabolism: 1, 2
- One carbon pool by folate: 1, 1
- Putative Transporters: 1, 1
- Tyrosine metabolism: 1, 2
- Glycine, serine, alanine, and threonine metabolism: 1, 1
- Channel-type facilitator: 1, 3
- Respiratory chain: 1, 0
- Starch and sucrose metabolism: 1, 1
- Fructose and mannose metabolism: 1, 1
- Inositol phosphate metabolism: 1, 2
- 1 2 Propanediol Catabolism: 1, 0
- Energy Metabolism: 1, 1
- Nicotinate and nicotinamide metabolism: 1, 1
- Purine metabolism: 1, 1
- Other: 1, 0
- Nitrite metabolism: 1, 1
- Glyoxylate Metabolism: 1, 0
- Propanoate metabolism: 1, 1
- CoA Biosynthesis: 1, 1
- Oxidoreduction of electron transfer metabolites: 1, 1
- Cofactor and Prosthetic Group Metabolism: 1, 2
- Tryptophan metabolism: 1, 1

Biomass reaction Biomass reaction: 0.000215957 10-Formyltetrahydrofolate + 0.497466 L-Alanine + 0.000215957 S-Adenosyl-L-methionine + 0.286451 L-Arginine + 0.233442 L-Asparagine + 0.233442 L-Aspartate + 52.4155 ATP + 0.00504062 Calcium + 0.00504062 Chloride + 0.000557809 Coenzyme A + 9.68419e-05 Co2+ + 0.129292 CTP + 0.000686609 Cu2+ + 0.0886878 L-Cysteine + 0.0253397 DATP + 0.0261638 DCTP + 0.0261638 DGTP + 0.0253397 DTTP + 0.000215957 Flavin adenine dinucleotide oxidized + 0.00650293 Fe2+ + 0.00756142 Fe3+ + 0.254849 L-Glutamine + 0.254849 L-Glutamate + 0.59329 Glycine + 0.208303 GTP + 47.0666 H2O + 0.0917461 L-Histidine + 0.281354 L-Isoleucine + 0.189029 Potassium + 0.436303 L-Leucine + 0.332324 L-Lysine + 0.148832 L-Methionine + 0.00840103 Magnesium + 0.000215957 5,10-Methylenetetrahydrofolate + 0.000669178 Mn2+ + 9.68419e-05 Menaquinol 8 + 0.00177318 Nicotinamide adenine dinucleotide + 0.000432883 Nicotinamide adenine dinucleotide phosphate + 0.179414 L-Phenylalanine + 0.214074 L-Proline + 0.000215957 Pyridoxal 5'-phosphate + 0.000215957 Riboflavin + 0.208977 L-Serine + 0.004201 Sulfate + 0.000215957 5,6,7,8-Tetrahydrofolate + 0.000215957 Thiamine diphosphate + 0.245675 L-Threonine + 0.0550478 L-Tryptophan + 0.133541 L-Tyrosine + 0.0968419 Undecaprenyl-diphospho-N-acetylmuramoyl-(N-acetylglucosamine)-L-ala-D-glu-meso-2,6-diaminopimeloyl-D-ala-D-ala + 0.139553 UTP + 0.409798 L-Valine + 0.000330231 Zinc => 52.2462 ADP + 52.2462 H+ + 52.242 Phosphate + 0.749462 Diphosphate